Tribonema minus UTEX B ZZ1240 v1.0 (Trimin1)

Carbohydrate-active enzymes of this genome, by CAZy family (JGI protein ids).
Taxonomy ID: 303371
Lineage: cellular organisms; Eukaryota; Sar; Stramenopiles; Ochrophyta; PX clade; Xanthophyceae; Tribonematales; Tribonemataceae; Tribonema
PMID: 34137633, 33798856
Glycoside Hydrolases (GH) in 167 proteins; GlycosylTransferases (GT) in 136 proteins; Carbohydrate Esterases (CE) in 1 proteins; Auxiliary Activitys (AA) in 23 proteins; Carbohydrate-Binding Modules (CBM) in 17 proteins

GH1 (7): 202595; 202610; 300969; 302618; 259470; 354453; 301627
GH2 (1): 353163
GH3 (4): 298880; 265587; 244676; 283116
GH5 (18): 163657; 281330; 157124; 161725; 157349; 157546; 258493; 222607; 264290; 259524; 251705; 270234; 142406; 165358; 44590; 163642; 350159; 181543
GH10 (13): 305046; 274553; 64909; 277088; 316756; 333503; 288462; 349111; 312683; 200236; 350212; 168388; 311325
GH16 (19): 269642; 347749; 275513; 254388; 320783; 247853; 172060; 261820; 270371; 276710; 312727; 329935; 278458; 278460; 279225; 316952; 279778; 283476; 288579
GH18 (3): 348855; 282967; 268774
GH18+GH1 (1): 353059
GH19 (1): 181927
GH26 (70): 165907; 273126; 263716; 254751; 351326; 354297; 251591; 317754; 289000; 206098; 144809; 262897; 129406; 255178; 309993; 251608; 222709; 316622; 249748; 255314; 167009; 291773; 149193; 279115; 250170; 350164; 241508; 241094; 318065; 318443; 324994; 146552; 188817; 303569; 261183; 267982; 240944; 254291; 162457; 131812; 276359; 255697; 327855; 287906; 322648; 353206; 348985; 150531; 265594; 275993; 180160; 308322; 140597; 279138; 351993; 251072; 206369; 241641; 132176; 315639; 164426; 280499; 317772; 291260; 160549; 289003; 301382; 279131; 322659; 320594
GH30 (1): 305969
GH31 (1): 272130
GH36 (3): 351679; 178296; 317053
GH37 (1): 271132
GH47 (2): 320951; 261708
GH55 (1): 348154
GH63 (1): 270160
GH81 (6): 347951; 277505; 316387; 306053; 318750; 188690
GH85 (2): 260313; 179058
GH114 (1): 320283
GH116 (1): 319856
GH128 (6): 177433; 136059; 169365; 182354; 182430; 181411
GH135 (1): 314221
GH161 (1): 48182
GHnc (1): 265890
GT1 (5): 269227; 347336; 226412; 333412; 351118
GT2 (21): 182379; 230720; 204950; 183380; 271292; 177419; 157077; 161695; 191384; 163439; 232842; 205624; 157628; 174749; 194464; 287571; 279217; 143123; 255617; 174122; 172122
GT4 (7): 311941; 205804; 203601; 348799; 327683; 353820; 352085
GT7 (1): 318763
GT8 (10): 248207; 330432; 251781; 350869; 199041; 136718; 313769; 208567; 268712; 304203
GT14 (4): 301820; 306750; 317676; 269701
GT20 (5): 272026; 265422; 347649; 347340; 354457
GT22 (3): 205190; 270564; 326382
GT24 (1): 197941
GT25 (2): 347589; 241244
GT28 (4): 260537; 258701; 297933; 195295
GT31 (4): 322373; 350277; 318886; 328908
GT32 (1): 334066
GT33 (1): 176467
GT41 (4): 354230; 332224; 269334; 286990
GT47 (1): 328476
GT48 (4): 260330; 347127; 346734; 271288
GT49 (1): 325618
GT50 (2): 281148; 152953
GT57 (1): 305137
GT58 (1): 318842
GT59 (1): 207910
GT60 (5): 205815; 203296; 201325; 169463; 259053
GT64 (2): 168491; 183304
GT66 (1): 311620
GT71 (4): 274774; 131409; 159775; 131501
GT74+GT2 (1): 321170
GT75 (3): 144515; 134721; 130521
GT76 (1): 350612
GT102 (3): 306709; 208218; 169726
GT105 (1): 308400
GT114 (1): 304179
GT117 (2): 264888; 240753
GTnc (27): 257547; 206076; 248206; 176989; 206086; 264064; 271166; 208221; 164053; 353045; 349998; 251706; 258000; 174119; 178658; 251680; 262580; 178677; 171744; 267246; 196715; 157114; 306703; 161947; 193666; 197745; 128771
CE4 (1): 26542
AA2 (6): 292823; 285864; 271917; 176375; 231963; 270775
AA3 (5): 268701; 337069; 269415; 338607; 313992
AA6 (3): 208690; 180424; 216609
AA15 (4): 283971; 250482; 8904; 129658
AA15+CBM18 (4): 195219; 185886; 195300; 195355
AAnc (1): 346970
CBM1+CBM1+CBM1+CBM1+CBM1+CBM1 (1): 222716
CBM1+CBM1+CBM1+CBM1+CBM1+CBM1+CBM1+CBM1 (2): 295294; 278660
CBM6 (7): 348274; 284721; 352878; 290768; 354607; 276355; 174886
CBM18 (1): 279443
CBM38 (1): 279922
CBM47 (1): 166924